Pentose and glucuronate interconversion in Pedobacter metabolipauper

Class: Carbohydrate metabolism. Proteins placed by automatic annotation (unreviewed entries).

Member: mannonate dehydratase (EC 4.2.1.8). Genes: uxuA (ATK78_0052, A0A4R6SY52)
  D-mannonate = 2-dehydro-3-deoxy-D-gluconate + H2O [RHEA:20097]
Member: glucuronate isomerase (EC 5.3.1.12). Genes: uxaC (ATK78_0053, A0A4V3D1E6)
  aldehydo-D-galacturonate = keto-D-tagaturonate [RHEA:27702]
  D-glucuronate = D-fructuronate [RHEA:13049]
